Fc epsilon RI signaling pathway - Budorcas taxicolor (takin)
KEGG pathway btax04664
Organism: Budorcas taxicolor (takin) (Eukaryotes > Animals > Mammals > Artiodactyla)
Genes are placed on KEGG's reference pathway by orthology. The organism may not use every step.
Class: Organismal Systems > Immune system

## Interactions and regulation (reference wiring, genes placed by orthology)
INPP5D inhibits Phosphatidylinositol-3,4,5-trisphosphate.
Phosphatidylinositol-3,4,5-trisphosphate binds PLCG1/PLCG2.
PLCG1/PLCG2 activates D-myo-Inositol 1,4,5-trisphosphate.
LYN activates MS4A2, FCER1G, BTK and SYK by phosphorylation.
LYN inhibits FYN.
BTK activates PLCG1/PLCG2 by phosphorylation.
FYN activates GAB2 by phosphorylation.
GAB2 activates PIK3CB group (PIK3CB, PIK3CD, PIK3CA, PIK3R3, PIK3R2, PIK3R1).
PIK3CB group activates PDPK1 and RAC1/RAC2/RAC3.
PDPK1 activates AKT3/AKT2/AKT1.
RAC1/RAC2/RAC3 activates MAP2K4/MAP2K7 and MAP2K3/MAP2K6.
MAP2K3/MAP2K6 activates MAPK11 group (MAPK11, MAPK12, MAPK14, MAPK13).
MAP2K4/MAP2K7 activates MAPK8/MAPK10/MAPK9.
SYK activates PLCG1/PLCG2, PIK3CB group, LCP2, VAV3/VAV1/VAV2 and LAT by phosphorylation.
SYK activates GAB2.
SYK binds FCER1G.
LCP2 activates PLCG1/PLCG2 and VAV3/VAV1/VAV2.
VAV3/VAV1/VAV2 activates RAC1/RAC2/RAC3.
LAT activates GRB2.
GRB2 activates SOS2/SOS1.
SOS2/SOS1 activates HRAS/KRAS/NRAS.
HRAS/KRAS/NRAS activates RAF1.
RAF1 activates MAP2K1/MAP2K2.
MAP2K1/MAP2K2 activates MAPK3/MAPK1 by phosphorylation.
MAPK3/MAPK1 activates PLA2G4D group (PLA2G4D, PLA2G4E, PLA2G4F, PLA2G4B, PLA2G4A).
PLA2G4D group activates Arachidonate.

## Genes
ALOX5 (128048043): polyunsaturated fatty acid 5-lipoxygenase [K00461; EC 1.13.11.34]
PIK3CB (128045803): phosphatidylinositol 4,5-bisphosphate 3-kinase catalytic subunit beta isoform [K00922; EC 2.7.1.153]
PIK3CD (128061813): phosphatidylinositol 4,5-bisphosphate 3-kinase catalytic subunit delta isoform isoform X1 [K00922; EC 2.7.1.153]
PIK3CA (128068699): phosphatidylinositol 4,5-bisphosphate 3-kinase catalytic subunit alpha isoform [K00922; EC 2.7.1.153]
PLCG1 (128058189): 1-phosphatidylinositol 4,5-bisphosphate phosphodiesterase gamma-1 isoform X1 [K01116; EC 3.1.4.11]
PIK3R3 (128044474): phosphatidylinositol 3-kinase regulatory subunit gamma [K02649]
PIK3R2 (128050540): phosphatidylinositol 3-kinase regulatory subunit beta [K02649]
PIK3R1 (128066235): phosphatidylinositol 3-kinase regulatory subunit alpha [K02649]
PRKCA (128065393): protein kinase C alpha type isoform X1 [K02677; EC 2.7.11.13]
HRAS (128068689): GTPase HRas isoform X1 [K02833]
INPP5D (128044940): phosphatidylinositol 3,4,5-trisphosphate 5-phosphatase 1 [K03084; EC 3.1.3.86]
SOS2 (128053892): son of sevenless homolog 2 [K03099]
SOS1 (128055374): son of sevenless homolog 1 [K03099]
TNF (128056772): tumor necrosis factor [K03156]
GRB2 (128064562): growth factor receptor-bound protein 2 [K04364]
RAF1 (128043403): RAF proto-oncogene serine/threonine-protein kinase isoform X1 [K04366; EC 2.7.11.1]
MAP2K1 (128054045): dual specificity mitogen-activated protein kinase kinase 1 [K04368; EC 2.7.12.2]
MAP2K2 (128050664): dual specificity mitogen-activated protein kinase kinase 2 [K04369; EC 2.7.12.2]
MAPK3 (128043958): mitogen-activated protein kinase 3 [K04371; EC 2.7.11.24]
MAPK1 (128062160): mitogen-activated protein kinase 1 [K04371; EC 2.7.11.24]
RAC1 (128043471): ras-related C3 botulinum toxin substrate 1 [K04392]
MAP2K4 (128064467): dual specificity mitogen-activated protein kinase kinase 4 isoform X1 [K04430; EC 2.7.12.2]
MAP2K7 (128050697): dual specificity mitogen-activated protein kinase kinase 7 isoform X1 [K04431; EC 2.7.12.2]
MAP2K3 (128064641): dual specificity mitogen-activated protein kinase kinase 3 isoform X1 [K04432; EC 2.7.12.2]
MAP2K6 (128065178): dual specificity mitogen-activated protein kinase kinase 6 isoform X1 [K04433; EC 2.7.12.2]
MAPK8 (128047244): mitogen-activated protein kinase 8 isoform X1 [K04440; EC 2.7.11.24]
MAPK10 (128049619): mitogen-activated protein kinase 10 [K04440; EC 2.7.11.24]
MAPK9 (128051495): mitogen-activated protein kinase 9 isoform X1 [K04440; EC 2.7.11.24]
MAPK11 (128047426): mitogen-activated protein kinase 11 [K04441; EC 2.7.11.24]
MAPK12 (128048391): mitogen-activated protein kinase 12 [K04441; EC 2.7.11.24]
MAPK14 (128055294): mitogen-activated protein kinase 14 [K04441; EC 2.7.11.24]
MAPK13 (128055801): mitogen-activated protein kinase 13 [K04441; EC 2.7.11.24]
AKT3 (128061491): RAC-gamma serine/threonine-protein kinase [K04456; EC 2.7.11.1]
AKT2 (128063870): RAC-beta serine/threonine-protein kinase [K04456; EC 2.7.11.1]
AKT1 (128067048): RAC-alpha serine/threonine-protein kinase [K04456; EC 2.7.11.1]
128051755: interleukin 3 [K04736]
CSF2 (128051607): granulocyte-macrophage colony-stimulating factor [K05427]
IL5 (128051671): interleukin-5 [K05428]
IL4 (128051558): interleukin-4 [K05430]
IL13 (128051691): interleukin-13 [K05435]
FYN (128053552): tyrosine-protein kinase Fyn isoform X1 [K05703; EC 2.7.10.2]
VAV3 (128044678): guanine nucleotide exchange factor VAV3 [K05730]
VAV1 (128050828): proto-oncogene vav [K05730]
VAV2 (128055501): guanine nucleotide exchange factor VAV2 [K05730]
LYN (128059059): tyrosine-protein kinase Lyn [K05854; EC 2.7.10.2]
SYK (128052376): tyrosine-protein kinase SYK [K05855; EC 2.7.10.2]
PLCG2 (128063111): 1-phosphatidylinositol 4,5-bisphosphate phosphodiesterase gamma-2 [K05859; EC 3.1.4.11]
PDPK1 (128060129): 3-phosphoinositide-dependent protein kinase 1 [K06276; EC 2.7.11.1]
LCP2 (128066168): lymphocyte cytosolic protein 2 [K07361]
LAT (128043776): linker for activation of T-cells family member 1 [K07362]
BTK (128069852): tyrosine-protein kinase BTK [K07370; EC 2.7.10.2]
KRAS (128047937): GTPase KRas [K07827]
NRAS (128044537): GTPase NRas [K07828]
RAC2 (128047644): ras-related C3 botulinum toxin substrate 2 [K07860]
RAC3 (128065663): ras-related C3 botulinum toxin substrate 3 [K07861]
FCER1G (128045341): high affinity immunoglobulin epsilon receptor subunit gamma [K07983]
FCER1A (128045685): high affinity immunoglobulin epsilon receptor subunit alpha [K08089]
MS4A2 (128060975): high affinity immunoglobulin epsilon receptor subunit beta [K08090]
GAB2 (128068791): GRB2-associated-binding protein 2 [K08091]
PLA2G4D (128053914): cytosolic phospholipase A2 delta [K16342; EC 3.1.1.4]
PLA2G4E (128053916): cytosolic phospholipase A2 epsilon [K16342; EC 3.1.1.4]
PLA2G4F (128053917): cytosolic phospholipase A2 zeta [K16342; EC 3.1.1.4]
PLA2G4B (128054024): cytosolic phospholipase A2 beta [K16342; EC 3.1.1.4]
PLA2G4A (128061302): cytosolic phospholipase A2 [K16342; EC 3.1.1.4]
ALOX5AP (128057781): arachidonate 5-lipoxygenase-activating protein [K20735]
